Organism: Arabidopsis thaliana
Source: MapMan bin assignment (MapMan store resource 532)

Genes assigned to this bin (3):
- AT1G21810 (filament-like protein (DUF869))
- AT1G77580 (filament-like protein (DUF869))
- AT3G05270 (filament-like protein (DUF869))

MapMan bin: Cytoskeleton organisation > microtubular network > microtubule dynamics > cortical microtubule organisation > Exocyst complex recruiting factor (VETH)
Identifier: 20.1.5.5.1
Parent bin: Cytoskeleton organisation > microtubular network > microtubule dynamics > cortical microtubule organisation
